Organism: Salvia bowleyana
Source: MapMan bin assignment (PLAZA 5.0)

Genes assigned to this bin (2):
- SalBow1G0328
- SalBow1G3920

MapMan bin: Protein homeostasis > ubiquitin-proteasome system > membrane-associated protein degradation > ER-associated protein degradation (ERAD) > substrate extraction > substrate-to-CDC48 bridging factor (PUX1)
Identifier: 19.2.4.2.2.1
Parent bin: Protein homeostasis > ubiquitin-proteasome system > membrane-associated protein degradation > ER-associated protein degradation (ERAD) > substrate extraction
